Teichoic acid biosynthesis - Actinomyces lilanjuaniae
KEGG pathway alil00552
Organism: Actinomyces lilanjuaniae (Prokaryotes > Bacteria > Actinomycetota > Actinomyces)
Projected from a reference pathway through KEGG orthologs, so not all of it need apply to this organism.
Only part of this genome's gene assignments is listed here.
Class: Metabolism > Glycan biosynthesis and metabolism

[Reactions]
  UDP-N-acetyl-D-glucosamine + di-trans,poly-cis-Undecaprenyl phosphate => N-Acetyl-alpha-D-glucosaminyl-diphospho-ditrans,octacis-undecaprenol. UDP-N-acetyl-D-glucosamine + di-trans,poly-cis-Undecaprenyl phosphate <=> N-Acetyl-alpha-D-glucosaminyl-diphospho-ditrans,octacis-undecaprenol + UMP (R12859, EC 2.7.8.33). Catalysed by UDP-GlcNAc:undecaprenyl-phosphate/decaprenyl-phosphate GlcNAc-1-phosphate transferase: D5R93_09565.
